Riboflavin biosynthesis in Brevundimonas alba

Class: Cofactor biosynthesis. Proteins placed by automatic annotation (unreviewed entries).

Sub-pathway: 2-hydroxy-3-oxobutyl phosphate from D-ribulose 5-phosphate
Step 1 of 1: 3,4-dihydroxy-2-butanone-4-phosphate synthase (EC 4.1.99.12). Genes: ribB (GGQ87_002596, A0A7X5YN75)
  D-ribulose 5-phosphate = (2S)-2-hydroxy-3-oxobutyl phosphate + formate + H(+) [RHEA:18457]

Sub-pathway: riboflavin from 2-hydroxy-3-oxobutyl phosphate and 5-amino-6-(D-ribitylamino)uracil
Step 1 of 2: 6,7-dimethyl-8-ribityllumazine synthase (EC 2.5.1.78). Genes: ribH (GGQ87_002597, A0A7X5YMD9)
  (2S)-2-hydroxy-3-oxobutyl phosphate + 5-amino-6-(D-ribitylamino)uracil = 6,7-dimethyl-8-(1-D-ribityl)lumazine + phosphate + 2 H2O + H(+) [RHEA:26152]

Not placed at a step:
Other members. Genes: GGQ87_002594 (A0A7X5YMA7)
